A KEGG organism pathway
Organism: Methanocaldococcus fervens (Prokaryotes > Archaea > Methanobacteriota > Methanocaldococcus)
The steps and any description are KEGG's general ones. This genome's genes are matched to them by orthology.

[Reactions]
* Acetyl-CoA => Acetoacetyl-CoA. 2 Acetyl-CoA <=> CoA + Acetoacetyl-CoA (R00238, EC 2.3.1.9). Catalysed by acetyl-CoA C-acetyltransferase: Mefer_1483.
* D-Ribulose 1,5-bisphosphate => 2-Phosphoglycolate + 3-Phospho-D-glycerate. D-Ribulose 1,5-bisphosphate + Oxygen <=> 3-Phospho-D-glycerate + 2-Phosphoglycolate (R03140, EC 4.1.1.39). Catalysed by ribulose-bisphosphate carboxylase large chain: Mefer_1318.
* Glycine => L-Serine. 5,10-Methylenetetrahydrofolate + Glycine + H2O <=> Tetrahydrofolate + L-Serine (R00945, EC 2.1.2.1). Catalysed by glycine hydroxymethyltransferase: Mefer_0958.
* Glycine => Ammonia. Glycine + Tetrahydrofolate + NAD+ <=> 5,10-Methylenetetrahydrofolate + Ammonia + CO2 + NADH + H+ (R01221, EC 1.4.1.27). Catalysed by dihydrolipoyl dehydrogenase: Mefer_0246.
* (S)-Malate <=> Oxaloacetate. (S)-Malate + NAD+ <=> Oxaloacetate + NADH + H+ (R00342, EC 1.1.1.37). Catalysed by malate dehydrogenase: Mefer_0722.
* L-Glutamate => L-Glutamine. ATP + L-Glutamate + Ammonia <=> ADP + Orthophosphate + L-Glutamine (R00253, EC 6.3.1.2). Catalysed by glutamine synthetase: Mefer_0175.
* Acetate => Acetyl-CoA. ATP + Acetate + CoA <=> AMP + Diphosphate + Acetyl-CoA (R00235, EC 6.2.1.1). Catalysed by acetyl-CoA synthetase: Mefer_0312.

[Compounds on the reference map, across all species]
Oxygen; CO2; Ammonia; Pyruvate; Acetyl-CoA; L-Glutamate; 2-Oxoglutarate; Hydrogen peroxide; Oxaloacetate; Glycine; Succinate; Glyoxylate; Formate; L-Glutamine; L-Serine; Succinyl-CoA; Propanoyl-CoA; Butanoyl-CoA; (S)-Malate; Citrate; Glycolate; Hydroxypyruvate; 3-Phospho-D-glycerate; Oxalate; D-Glycerate; Glycolaldehyde; Isocitrate; Oxalyl-CoA; Acetoacetyl-CoA; cis-Aconitate; meso-Tartaric acid; 2-Phospho-D-glycerate; (S)-Methylmalonyl-CoA; Formyl-CoA; Crotonoyl-CoA; Pentanoyl-CoA; (R,R)-Tartaric acid; Dihydroxyfumarate; 2-Phosphoglycolate; 4-Hydroxy-2-oxoglutarate; 2-Hydroxy-3-oxopropanoate; D-Ribulose 1,5-bisphosphate; (R)-Methylmalonyl-CoA; Ethylene glycol; Mesaconate; 3-Ethylmalate; 3-Oxalomalate; 3-Propylmalate; Formyl phosphate; 2-Hydroxy-3-oxoadipate; 2-Hydroxy-3-oxosuccinate; trans-2,3-Epoxysuccinate; (R)-3-Hydroxybutanoyl-CoA; L-threo-3-Methylaspartate; L-Malyl-CoA; L-erythro-3-Methylmalyl-CoA; 2-Methylfumaryl-CoA; N-Formylderivatives; (2S)-Ethylmalonyl-CoA; (2S)-Methylsuccinyl-CoA; (2R)-Ethylmalonyl-CoA

The pathway described above: Glyoxylate and dicarboxylate metabolism - Methanocaldococcus fervens
KEGG pathway mfe00630
Class: Metabolism > Carbohydrate metabolism

[Modules complete in this genome]
* Pentose bisphosphate pathway (nucleoside degradation), archaea, nucleoside/NMP => 3-PGA/glycerone phosphate (M00968)
